One subsystem of Gut microbiome atlas model msp_0509, a genome-scale metabolic model of Evtepia gabavorus (metagenomic species pangenome msp_0509): 34 reactions.
The model file names no subsystems; reactions are grouped by the subsystem or pathway that their identifiers have in BiGG, VMH, KEGG or MetaCyc, so a group may be only a fragment of its pathway.

1. Acetyl-CoA:carbon-dioxide ligase (ADP-forming), EC 6.4.1.2
   ATP + Acetyl-CoA + H2CO3 ⇌ ADP + Phosphate + H+ + Malonyl-CoA  (cytosol)

2. malonyl-ACP:[acyl-carrier-protein] transferase, EC 2.3.1.0, 2.3.1.39, 2.3.1.85, 2.3.1.86
   Malonyl-CoA + ACP ⇌ CoA + Malonyl-acyl-carrierprotein-  (cytosol)

3. Octanoyl-[acyl-carrier protein]:malonyl-[acyl-carrier-protein], EC 2.3.1.41, 2.3.1.85, 2.3.1.86, 2.3.1.179, 2.3.1.180
   H+ + Octanoyl-ACP + Malonyl-acyl-carrierprotein- → CO2 + 3-oxodecanoyl-acp + ACP  (cytosol)

4. (3R)-3-Hydroxydecanoyl-[acyl-carrier-protein]:NADP+ oxidoreductase, EC 1.1.1.100, 2.3.1.85, 2.3.1.86
   NADPH + H+ + 3-oxodecanoyl-acp → NADP + (R)-3-Hydroxydecanoyl-[acyl-carrier protein]  (cytosol)

5. (3R)-3-Hydroxybutanoyl-[acyl-carrier-protein] hydro-lyase, EC 2.3.1.85, 2.3.1.86, 4.2.1.58, 4.2.1.60, 4.2.1.61
   (R)-3-Hydroxydecanoyl-[acyl-carrier protein] ⇌ H2O + (2E)-Decenoyl-[acp]  (cytosol)

6. Decanoyl-[acyl-carrier protein]:malonyl-CoA, EC 1.3.1.9, 2.3.1.86
   NADH + H+ + (2E)-Decenoyl-[acp] → NAD + Decanoyl-ACP  (cytosol)

7. Decanoyl-[acyl-carrier protein]:malonyl-[acyl-carrier-protein], EC 2.3.1.41, 2.3.1.85, 2.3.1.86, 2.3.1.179, 2.3.1.180
   H+ + Decanoyl-ACP + Malonyl-acyl-carrierprotein- → CO2 + 3-oxododecanoyl-acp + ACP  (cytosol)

8. (3R)-3-Hydroxydodecanoyl-[acyl-carrier-protein]:NADP+ oxidoreductase, EC 1.1.1.100, 2.3.1.85, 2.3.1.86
   NADPH + H+ + 3-oxododecanoyl-acp → NADP + D-3-Hydroxydodecanoyl-[acp]  (cytosol)

9. (3R)-3-Hydroxybutanoyl-[acyl-carrier-protein] hydro-lyase, EC 2.3.1.85, 2.3.1.86, 4.2.1.58, 4.2.1.60, 4.2.1.61
   D-3-Hydroxydodecanoyl-[acp] ⇌ H2O + (2E)-Dodecenoyl-[acp]  (cytosol)

10. Dodecanoyl-[acyl-carrier protein]:malonyl-CoA, EC 1.3.1.9, 2.3.1.86
   NADH + H+ + (2E)-Dodecenoyl-[acp] → NAD + Dodecanoyl-ACP  (cytosol)

11. dodecanoyl-[acyl-carrier-protein]:malonyl-[acyl-carrier-protein], EC 2.3.1.41, 2.3.1.85, 2.3.1.86, 2.3.1.179, 2.3.1.180
   H+ + Dodecanoyl-ACP + Malonyl-acyl-carrierprotein- → CO2 + 3-oxotetradecanoyl-acp + ACP  (cytosol)

12. (3R)-3-Hydroxytetradecanoyl-[acyl-carrier-protein]:NADP+, EC 1.1.1.100, 2.3.1.85, 2.3.1.86
   NADPH + H+ + 3-oxotetradecanoyl-acp → NADP + HMA  (cytosol)

13. (3R)-3-Hydroxypalmitoyl-[acyl-carrier-protein] hydro-lyase, EC 2.3.1.85, 2.3.1.86, 4.2.1.61
   HMA ⇌ H2O + (2E)-Tetradecenoyl-[acp]  (cytosol)

14. Tetradecanoyl-[acyl-carrier protein]:malonyl-CoA, EC 1.3.1.9, 2.3.1.86
   NADH + H+ + (2E)-Tetradecenoyl-[acp] → NAD + Myristoyl-ACP  (cytosol)

15. Tetradecanoyl-[acyl-carrier protein]:malonyl-[acyl-carrier-protein], EC 2.3.1.41, 2.3.1.85, 2.3.1.86, 2.3.1.179, 2.3.1.180
   H+ + Myristoyl-ACP + Malonyl-acyl-carrierprotein- → CO2 + 3-oxohexadecanoyl-acp + ACP  (cytosol)

16. (3R)-3-Hydroxypalmitoyl-[acyl-carrier-protein]:NADP+ oxidoreductase, EC 1.1.1.100, 2.3.1.85, 2.3.1.86
   NADPH + H+ + 3-oxohexadecanoyl-acp → NADP + R-3-hydroxypalmitoyl-acyl-carrierprotein-  (cytosol)

17. (3R)-3-Hydroxypalmitoyl-[acyl-carrier-protein] hydro-lyase, EC 2.3.1.85, 2.3.1.86, 4.2.1.61
   R-3-hydroxypalmitoyl-acyl-carrierprotein- ⇌ H2O + (2E)-Hexadecenoyl-[acp]  (cytosol)

18. Hexadecanoyl-[acyl-carrier protein]:malonyl-CoA, EC 1.3.1.9, 2.3.1.86
   NADH + H+ + (2E)-Hexadecenoyl-[acp] → NAD + hexadecanoyl-acp  (cytosol)

19. butyryl-[acyl-carrier protein]:malonyl-[acyl-carrier-protein], EC 2.3.1.41, 2.3.1.85, 2.3.1.86, 2.3.1.179, 2.3.1.180
   H+ + Butyryl-ACP + Malonyl-acyl-carrierprotein- → CO2 + 3-Oxohexanoyl-[acp] + ACP  (cytosol)

20. (3R)-3-Hydroxyhexanoyl-[acyl-carrier-protein]:NADP+ oxidoreductase, EC 1.1.1.100, 2.3.1.85, 2.3.1.86
   NADPH + H+ + 3-Oxohexanoyl-[acp] → NADP + D-3-Hydroxyhexanoyl-[acp]  (cytosol)

21. (3R)-3-Hydroxybutanoyl-[acyl-carrier-protein] hydro-lyase, EC 2.3.1.85, 2.3.1.86, 4.2.1.58
   D-3-Hydroxyhexanoyl-[acp] ⇌ H2O + (2E)-Hexenoyl-[acp]  (cytosol)

22. Hexanoyl-[acyl-carrier protein]:malonyl-CoA, EC 1.3.1.9, 2.3.1.86
   NADH + H+ + (2E)-Hexenoyl-[acp] → NAD + Hexanoyl-ACP  (cytosol)

23. hexanoyl-[acyl-carrier protein]:malonyl-[acyl-carrier-protein], EC 2.3.1.41, 2.3.1.85, 2.3.1.86, 2.3.1.179, 2.3.1.180
   H+ + Hexanoyl-ACP + Malonyl-acyl-carrierprotein- → CO2 + 3-oxooctanoyl-acp + ACP  (cytosol)

24. (3R)-3-Hydroxyoctanoyl-[acyl-carrier-protein]:NADP+ oxidoreductase, EC 1.1.1.100, 2.3.1.85, 2.3.1.86
   NADPH + H+ + 3-oxooctanoyl-acp → NADP + (R)-3-Hydroxyoctanoyl-[acyl-carrier protein]  (cytosol)

25. (3R)-3-Hydroxybutanoyl-[acyl-carrier-protein] hydro-lyase, EC 2.3.1.85, 2.3.1.86, 4.2.1.58, 4.2.1.59, 4.2.1.61
   (R)-3-Hydroxyoctanoyl-[acyl-carrier protein] ⇌ H2O + (2E)-Octenoyl-[acp]  (cytosol)

26. Octanoyl-[acyl-carrier protein]:malonyl-CoA, EC 1.3.1.9, 2.3.1.86
   NADH + H+ + (2E)-Octenoyl-[acp] → NAD + Octanoyl-ACP  (cytosol)

27. Acyl-[acyl-carrier-protein]:malonyl-[acyl-carrier-protein], EC 2.3.1.41, 2.3.1.85, 2.3.1.86, 2.3.1.179, 2.3.1.180
   H+ + Malonyl-acyl-carrierprotein- + Acetyl-ACP → CO2 + Acetoacetyl-ACP + ACP  (cytosol)

28. (3R)-3-Hydroxybutanoyl-[acyl-carrier protein]:NADP+ oxidoreductase, EC 1.1.1.100, 2.3.1.85, 2.3.1.86
   NADP + (R)-3-Hydroxybutanoyl-[acyl-carrier protein] ⇌ NADPH + H+ + Acetoacetyl-ACP  (cytosol)

29. Palmitate:CoA ligase (AMP-forming), EC 6.2.1.3
   ATP + CoA + H+ + Palmitate → PPi + AMP + Palmitoyl-CoA  (cytosol)

30. (3R)-3-Hydroxybutanoyl-[acyl-carrier-protein] hydro-lyase, EC 4.2.1.58
   (R)-3-Hydroxybutanoyl-[acyl-carrier protein] ⇌ H2O + But-2-enoyl-[acyl-carrier protein]  (cytosol)

31. Butyryl-[acyl-carrier protein]:malonyl-CoA, EC 1.3.1.9, 2.3.1.86
   NADH + H+ + But-2-enoyl-[acyl-carrier protein] → NAD + Butyryl-ACP  (cytosol)

32. 3oxoacyl-acp reductase (c18:0), EC 1.1.1.100
   NADPH + H+ + 3-Oxostearoyl-[acp] → NADP + 3-Hydroxystearoyl-[acp]  (cytosol)

33. 3hydroxyacyl-acp dehydratase (c18:0), EC 4.2.1.-
   H2O + (2E)-Octadecenoyl-[acp] → 3-Hydroxystearoyl-[acp]  (cytosol)

34. rxn07579, EC 1.3.1.-
   NADH + H+ + (2E)-Octadecenoyl-[acp] → NAD + Stearoyl-[acyl-carrier protein]  (cytosol)

Subsystem: Fatty acid biosynthesis